# Biotin metabolism - Tunicatimonas pelagia
KEGG pathway tpel00780
Organism: Tunicatimonas pelagia (Prokaryotes > Bacteria > Bacteroidota > Tunicatimonas)
Genes are placed on KEGG's reference pathway by orthology. The organism may not use every step.
Class: Metabolism > Metabolism of cofactors and vitamins

Pimeloyl-ACP biosynthesis, BioC-BioH pathway, malonyl-ACP => pimeloyl-ACP (module M00572, partly present):
Step 1: Malonyl-[acyl-carrier protein] => Malonyl-[acp] methyl ester. Reaction R09543. No gene is listed for this step.
Step 2: Malonyl-[acp] methyl ester => 3-Ketoglutaryl-[acp] methyl ester. Malonyl-[acp] methyl ester + Malonyl-[acyl-carrier protein] <=> 3-Ketoglutaryl-[acp] methyl ester + CO2 + Acyl-carrier protein (R10115, EC 2.3.1.179). Catalysed by 3-oxoacyl-[acyl-carrier-protein] synthase II: fabF (P0M28_01785).
Step 3: 3-Ketoglutaryl-[acp] methyl ester => 3-Hydroxyglutaryl-[acp] methyl ester. 3-Ketoglutaryl-[acp] methyl ester + NADPH + H+ <=> 3-Hydroxyglutaryl-[acp] methyl ester + NADP+ (R10116, EC 1.1.1.100). Catalysed by 3-oxoacyl-[acyl-carrier protein] reductase: fabG (P0M28_04905), P0M28_05070, P0M28_06410, P0M28_14445, P0M28_25030, P0M28_25205.
Step 4: 3-Hydroxyglutaryl-[acp] methyl ester => Enoylglutaryl-[acp] methyl ester. Reaction R10117. No gene is listed for this step.
Step 5: Enoylglutaryl-[acp] methyl ester => Glutaryl-[acp] methyl ester. Enoylglutaryl-[acp] methyl ester + NADPH + H+ <=> Glutaryl-[acp] methyl ester + NADP+ (R10118, EC 1.3.1.10). Catalysed by enoyl-[acyl-carrier protein] reductase I: P0M28_09190.
Step 6: Glutaryl-[acp] methyl ester => 3-Ketopimeloyl-[acp] methyl ester. Glutaryl-[acp] methyl ester + Malonyl-[acyl-carrier protein] <=> 3-Ketopimeloyl-[acp] methyl ester + CO2 + Acyl-carrier protein (R10119, EC 2.3.1.179). Catalysed by 3-oxoacyl-[acyl-carrier-protein] synthase II: fabF.
Step 7: 3-Ketopimeloyl-[acp] methyl ester => 3-Hydroxypimeloyl-[acp] methyl ester. 3-Ketopimeloyl-[acp] methyl ester + NADPH + H+ <=> 3-Hydroxypimeloyl-[acp] methyl ester + NADP+ (R10120, EC 1.1.1.100). Catalysed by 3-oxoacyl-[acyl-carrier protein] reductase: fabG, P0M28_05070, P0M28_06410, P0M28_14445, P0M28_25030, P0M28_25205.
Step 8: 3-Hydroxypimeloyl-[acp] methyl ester => Enoylpimeloyl-[acp] methyl ester. Reaction R10121. No gene is listed for this step.
Step 9: Enoylpimeloyl-[acp] methyl ester => Pimeloyl-[acyl-carrier protein] methyl ester. Enoylpimeloyl-[acp] methyl ester + NADPH + H+ <=> Pimeloyl-[acyl-carrier protein] methyl ester + NADP+ (R10122, EC 1.3.1.10). Catalysed by enoyl-[acyl-carrier protein] reductase I: P0M28_09190.
Step 10: Pimeloyl-[acyl-carrier protein] methyl ester => Pimeloyl-[acyl-carrier protein]. Reaction R09725. No gene is listed for this step.

Further reactions:
  Pimeloyl-[acyl-carrier protein] => 8-Amino-7-oxononanoate. Pimeloyl-[acyl-carrier protein] + L-Alanine <=> 8-Amino-7-oxononanoate + Acyl-carrier protein + CO2 (R10124, EC 2.3.1.47). Catalysed by 8-amino-7-oxononanoate synthase: P0M28_13050.
  Pimeloyl-CoA => 8-Amino-7-oxononanoate. Pimeloyl-CoA + L-Alanine <=> 8-Amino-7-oxononanoate + CoA + CO2 (R03210, EC 2.3.1.47). Catalysed by 8-amino-7-oxononanoate synthase: P0M28_13050.
  Biotin => Biotinyl-5'-AMP. ATP + Biotin <=> Diphosphate + Biotinyl-5'-AMP (R01074, EC 6.3.4.15). Catalysed by BirA family transcriptional regulator, biotin operon repressor / biotin---[acetyl-CoA-carboxylase] ligase: P0M28_23110.
  Biotinyl-5'-AMP => Holo-[carboxylase]. Biotinyl-5'-AMP + Apo-[carboxylase] <=> AMP + Holo-[carboxylase] (R05145, EC 6.3.4.15). Catalysed by BirA family transcriptional regulator, biotin operon repressor / biotin---[acetyl-CoA-carboxylase] ligase: P0M28_23110.
